Pyruvate fermentation in Acetivibrio clariflavus DSM 19732

Class: Fermentation. Proteins placed by automatic annotation (unreviewed entries).

Sub-pathway: formate from pyruvate
Step 1 of 1: formate C-acetyltransferase (EC 2.3.1.54). Genes: Clocl_3110 (G8LV60), Clocl_1930 (G8LVE3), Clocl_0907 (G8LWF9)
  formate + acetyl-CoA = pyruvate + CoA [RHEA:11844]
